Organism: Heterocephalus glaber
Source: Rat Genome Database Pathway Ontology annotations
Evidence codes: ISO sequence orthology

Genes annotated directly: ISO from SMPDB (5):
Jmjd7, Fads2, Elovl5, Fads1, Elovl4

Pathway: linoleic acid metabolic pathway
Those enzymatic reactions involved in the synthesis, utilization or degradation of linoleic acid - an unsaturated omega-6 fatty acid. Linoleic acid is an essential fatty acid that humans and other animals cannot synthesize and must obtain from diet.
Identifier: PW:0000523
Parent terms: is a fatty acid metabolic pathway
